A KEGG organism pathway
Organism: Monodelphis domestica (gray short-tailed opossum) (Eukaryotes > Animals > Mammals > Didelphimorphia)
Derived from the reference map by orthology, which does not show that the pathway is active here.

## Interactions and regulation (reference wiring, genes placed by orthology)
  Key: -> activation, -| inhibition, => induced expression, =| repressed expression, --- binding, -+- dissociation, ..> indirect effect, -/- lost interaction, ... state change.
  Calcium cation --- GUCA1C/GUCA1A
  GUCA1C/GUCA1A -| GUCY2D/100028110 [GUCY2D_E]
  GUCY2D/100028110 [GUCY2D_E] -> 3',5'-Cyclic GMP
  RCVRN -| GRK7/GRK1
  RCVRN --- Calcium cation
  Calcium cation --- CALM1 group (CALM1, CALM3, CALML4, CALM2, 100015722 [CALM], 100022649 [CALM])
  CALM1 group -| CNGA1/CNGB1
  3',5'-Cyclic GMP --- CNGA1/CNGB1
  RCVRN -+- Calcium cation
  GRK7/GRK1 -| RHO (phosphorylation)
  RHO -> GNAT1/GNAT2/GNB1
  GNAT1/GNAT2/GNB1 -> PDE6A/PDE6B/PDE6G
  SAG -| RHO
  RGS9 -| GNAT1/GNAT2/GNB1
  Magnesium cation --- GUCA1C/GUCA1A
  GUCA1C/GUCA1A -> GUCY2D/100028110 [GUCY2D_E]
  RHO --- 11-cis-Retinal
  Retinal --- RHO
  3',5'-Cyclic GMP -+- CNGA1/CNGB1

## Genes
  GUCA1C (100010555): guanylate cyclase activator 1C [K08328]
  GNB1 (100010736): G protein subunit beta 1 [K04536]
  GRK7 (100013800): G protein-coupled receptor kinase 7 [K00909; EC 2.7.11.14]
  GUCY2D (100014788): guanylate cyclase 2D, retinal [K12321; EC 4.6.1.2]
  RHO (100015632): rhodopsin [K04250]
  100015722: calmodulin-alpha-like [K02183]
  GRK1 (100016174): G protein-coupled receptor kinase 1 [K00909; EC 2.7.11.14]
  CALM1 (100018191): calmodulin 1 [K02183]
  PDE6B (100018608): phosphodiesterase 6B [K13756; EC 3.1.4.35]
  CNGA1 (100019372): cyclic nucleotide gated channel alpha 1 [K04948]
  GNAT1 (100021645): G protein subunit alpha transducin 1 [K04631]
  CALM3 (100021688): calmodulin 3 [K02183]
  100022649: calmodulin-alpha-like [K02183]
  SLC24A1 (100024741): solute carrier family 24 member 1 [K13749]
  CNGB1 (100025464): cyclic nucleotide gated channel beta 1 [K04952]
  PDE6G (100025770): phosphodiesterase 6G [K13759]
  CALML4 (100025795): calmodulin like 4 [K02183]
  RCVRN (100027210): recoverin [K13764]
  100028110: olfactory guanylyl cyclase GC-D-like [K12321; EC 4.6.1.2]
  PDE6A (100028818): phosphodiesterase 6A [K08718; EC 3.1.4.35]
  RGS9 (100029285): regulator of G-protein signaling 9 [K13765]
  GNAT2 (100030103): G protein subunit alpha transducin 2 [K04631]
  GUCA1A (100030469): guanylate cyclase activator 1A [K08328]
  CALM2 (100032171): calmodulin 2 [K02183]
  SAG (100618698): S-arrestin [K19627]

## Compounds on the reference map, across all species
Calcium cation; GMP; Potassium cation; Magnesium cation; Retinal; 3',5'-Cyclic GMP; Sodium cation; 11-cis-Retinal

This pathway is Phototransduction - Monodelphis domestica (gray short-tailed opossum).
KEGG pathway mdo04744
Class: Organismal Systems > Sensory system

Phototransduction is a biochemical process by which the photoreceptor cells generate electrical signals in response to captured photons. The vertebrate cascade starts with the absorption of photons by the photoreceptive pigments, the rhodopsins, which consist of a membrane embedded chromophore, 11-cis-retinal, and a G-protein-coupled receptor, opsin. The photon isomerizes 11-cis-retinal to all-trans-retinal which induces a structural change that activates the opsin. This triggers hydrolysis of cGMP by activating a transducinphosphodiesterase 6 (PDE6) cascade, which results in closure of the cGMP-gated cation channels (CNG) in the plasma membrane and membrane hyperpolarization. The hyperpolarization of the membrane potential of the photoreceptor cell modulates the release of neurotransmitters to downstream cells. Recovery from light involves the deactivation of the light- activated intermediates: photolyzed rhodopsin is phosphorylated by rhodopsin kinase (RK) and subsequently capped off by arrestin; GTP-binding transducin alpha subunit deactivates through a process that is stimulated by RGS9.

## Related pathways
  Retinol metabolism
